Organism: Halomonas korlensis. Proteins placed by automatic annotation (unreviewed entries).

Sub-pathway: dUMP from dCTP (dUTP route)
Step 1 of 2: dCTP deaminase (EC 3.5.4.13). Genes: dcd (SAMN04487955_101267, A0A1I7F6I9)
  dCTP + H2O + H(+) = dUTP + NH4(+) [RHEA:22680]
Step 2 of 2: dUTP diphosphatase (EC 3.6.1.23). Genes: dut (SAMN04487955_104246, A0A1I7HGD5)
  dUTP + H2O = dUMP + diphosphate + H(+) [RHEA:10248]

Pathway: dUMP biosynthesis (pyrimidine metabolism) in Halomonas korlensis.
